Organism: Dechloromonas denitrificans. Proteins placed by automatic annotation (unreviewed entries).

Sub-pathway: lipid IV(A) from (3R)-3-hydroxytetradecanoyl-[acyl-carrier-protein] and UDP-N-acetyl-alpha-D-glucosamine
Step 1 of 6: acyl-[acyl-carrier-protein]--UDP-N-acetylglucosamine O-acyltransferase (EC 2.3.1.129). Genes: lpxA (AT959_00150, A0A133XNZ5)
  a (3R)-hydroxyacyl-[ACP] + UDP-N-acetyl-alpha-D-glucosamine = a UDP-3-O-[(3R)-3-hydroxyacyl]-N-acetyl-alpha-D-glucosamine + holo-[ACP] [RHEA:67812]
Step 2 of 6: UDP-3-O-acyl-N-acetylglucosamine deacetylase (EC 3.5.1.108). Genes: lpxC (AT959_15305, A0A133XEI1)
  a UDP-3-O-[(3R)-3-hydroxyacyl]-N-acetyl-alpha-D-glucosamine + H2O = a UDP-3-O-[(3R)-3-hydroxyacyl]-alpha-D-glucosamine + acetate [RHEA:67816]
Step 4 of 6: UDP-2,3-diacylglucosamine diphosphatase (EC 3.6.1.54). Genes: lpxH (AT959_12815, A0A133XH15)
  UDP-2-N,3-O-bis[(3R)-3-hydroxytetradecanoyl]-alpha-D-glucosamine + H2O = 2-N,3-O-bis[(3R)-3-hydroxytetradecanoyl]-alpha-D-glucosaminyl 1-phosphate + UMP + 2 H(+) [RHEA:25213]
Step 6 of 6: tetraacyldisaccharide 4'-kinase (EC 2.7.1.130). Genes: lpxK (AT959_13940, A0A133XHK6)
  a lipid A disaccharide + ATP = a lipid IVA + ADP + H(+) [RHEA:67840]

Pathway: lipid IV(A) biosynthesis (glycolipid biosynthesis) in Dechloromonas denitrificans.
